Cagra.3842s0001 targets
Capsella grandiflora, PlantRegMap

Method: promoter scan with the factor's binding motif, no further support

Genes with the motif in their promoter (1118):
Cagra.2235s0034, Cagra.2171s0011, Cagra.15150s0005, Cagra.4395s0157, Cagra.5163s0005, Cagra.1194s0018, Cagra.6420s0004, Cagra.1410s0002, Cagra.1587s0001, Cagra.17783s0001, Cagra.1367s0001, Cagra.10445s0011, Cagra.0444s0001, Cagra.2117s0030, Cagra.4714s0002, Cagra.2954s0003, Cagra.3631s0003, Cagra.1305s0019, Cagra.7974s0002, Cagra.3325s0008, Cagra.20583s0001, Cagra.1131s0002, Cagra.1659s0006, Cagra.0450s0025, Cagra.4082s0032,
Cagra.0380s0064, Cagra.0450s0005, Cagra.2027s0002, Cagra.12696s0003, Cagra.1671s0009, Cagra.8284s0003, Cagra.0690s0011, Cagra.1671s0040, Cagra.1981s0041, Cagra.2453s0002, Cagra.0906s0017, Cagra.7888s0005, Cagra.1398s0023, Cagra.1619s0002, Cagra.1262s0023, Cagra.4082s0007, Cagra.2381s0019, Cagra.4395s0224, Cagra.0380s0047, Cagra.0686s0052, Cagra.2108s0001, Cagra.4153s0021, Cagra.0690s0014, Cagra.2350s0054, Cagra.2636s0008,
Cagra.0926s0090, Cagra.3517s0022, Cagra.0578s0027, Cagra.2428s0005, Cagra.3652s0002, Cagra.0154s0003, Cagra.5346s0002, Cagra.3418s0008, Cagra.29993s0001, Cagra.1671s0405, Cagra.0894s0010, Cagra.3181s0007, Cagra.0926s0065, Cagra.0824s0085, Cagra.2969s0007, Cagra.3745s0003, Cagra.20852s0001, Cagra.4273s0002, Cagra.0352s0034, Cagra.2171s0012, Cagra.0456s0004, Cagra.1655s0045, Cagra.8372s0020, Cagra.1968s0121, Cagra.0897s0019,
Cagra.1619s0001, Cagra.0001s0013, Cagra.0764s0001, Cagra.0053s0004, Cagra.0917s0004, Cagra.2179s0030, Cagra.1383s0030, Cagra.0084s0076, Cagra.0179s0032, Cagra.2179s0013, Cagra.0551s0053, Cagra.0535s0005, Cagra.1696s0043, Cagra.5518s0001, Cagra.1822s0073, Cagra.28793s0001, Cagra.1211s0014, Cagra.0824s0062, Cagra.0909s0007, Cagra.8407s0001, Cagra.0380s0021, Cagra.1891s0003, Cagra.4396s0049, Cagra.0664s0009, Cagra.0690s0030,
Cagra.1317s0036, Cagra.2098s0046, Cagra.1131s0003, Cagra.6152s0002, Cagra.0096s0046, Cagra.30288s0001, Cagra.0202s0066, Cagra.3366s0013, Cagra.6396s0001, Cagra.3954s0024, Cagra.1317s0027, Cagra.1310s0014, Cagra.2795s0001, Cagra.2238s0067, Cagra.6617s0008, Cagra.1945s0004, Cagra.1744s0014, Cagra.0824s0026, Cagra.0342s0058, Cagra.2951s0002, Cagra.20595s0001, Cagra.6617s0003, Cagra.1968s0062, Cagra.0483s0071, Cagra.7974s0008,
Cagra.1225s0098, Cagra.1150s0015, Cagra.1777s0035, Cagra.4003s0005, Cagra.2175s0032, Cagra.0049s0001, Cagra.0026s0050, Cagra.0925s0051, Cagra.3954s0005, Cagra.1742s0008, Cagra.1194s0024, Cagra.2519s0043, Cagra.1968s0143, Cagra.2117s0057, Cagra.1365s0110, Cagra.3373s0042, Cagra.1671s0403, Cagra.0799s0033, Cagra.15150s0003, Cagra.10347s0001, Cagra.0248s0099, Cagra.5414s0017, Cagra.1317s0023, Cagra.1194s0049, Cagra.1917s0011,
Cagra.0495s0030, Cagra.3132s0027, Cagra.0824s0125, Cagra.0799s0052, Cagra.0569s0016, Cagra.0007s0064, Cagra.0248s0013, Cagra.0932s0003, Cagra.1418s0003, Cagra.3631s0004, Cagra.1671s0151, Cagra.0255s0013, Cagra.18243s0001, Cagra.2381s0018, Cagra.0573s0001, Cagra.2179s0024, Cagra.22019s0001, Cagra.0345s0008, Cagra.7712s0001, Cagra.10304s0007, Cagra.8444s0001, Cagra.0352s0021, Cagra.2641s0016, Cagra.0578s0065, Cagra.4396s0063,
Cagra.8407s0002, Cagra.4093s0026, Cagra.24908s0001, Cagra.26559s0001, Cagra.20534s0001, Cagra.4290s0019, Cagra.0434s0040, Cagra.3434s0005, Cagra.3181s0015, Cagra.4395s0029, Cagra.0084s0075, Cagra.2519s0033, Cagra.1036s0053, Cagra.3527s0013, Cagra.10427s0022, Cagra.7985s0001, Cagra.1714s0011, Cagra.15171s0004, Cagra.2107s0003, Cagra.0716s0062, Cagra.4235s0002, Cagra.4395s0031, Cagra.4395s0225, Cagra.0147s0029, Cagra.5647s0060,
Cagra.0605s0079, Cagra.0228s0013, Cagra.0495s0040, Cagra.0050s0124, Cagra.1372s0005, Cagra.1725s0035, Cagra.0003s0018, Cagra.0906s0026, Cagra.3807s0052, Cagra.2542s0007, Cagra.1110s0004, Cagra.0495s0002, Cagra.11433s0001, Cagra.1658s0009, Cagra.0026s0032, Cagra.1873s0012, Cagra.14988s0001, Cagra.5647s0049, Cagra.1742s0021, Cagra.4909s0046, Cagra.7974s0013, Cagra.0686s0026, Cagra.0228s0015, Cagra.0216s0044, Cagra.13766s0001,
Cagra.3744s0004, Cagra.6133s0025, Cagra.12518s0001, Cagra.0917s0029, Cagra.2117s0026, Cagra.6400s0007, Cagra.0026s0053, Cagra.0316s0063, Cagra.1655s0063, Cagra.10266s0001, Cagra.12328s0003, Cagra.1361s0049, Cagra.1390s0020, Cagra.0698s0023, Cagra.0069s0006, Cagra.7592s0001, Cagra.14002s0008, Cagra.3467s0009, Cagra.0686s0020, Cagra.1725s0075, Cagra.0605s0069, Cagra.1194s0001, Cagra.1850s0024, Cagra.0618s0007, Cagra.4011s0001,
Cagra.2493s0001, Cagra.17208s0001, Cagra.0824s0053, Cagra.21181s0001, Cagra.2925s0005, Cagra.22666s0002, Cagra.9490s0003, Cagra.2836s0001, Cagra.0239s0055, Cagra.2198s0001, Cagra.1269s0002, Cagra.3356s0009, Cagra.1952s0026, Cagra.0277s0020, Cagra.9128s0005, Cagra.3132s0026, Cagra.1912s0011, Cagra.1131s0027, Cagra.1398s0028, Cagra.1508s0019, Cagra.0316s0049, Cagra.2468s0007, Cagra.2494s0016, Cagra.14571s0002, Cagra.5641s0028,
Cagra.2235s0036, Cagra.2471s0024, Cagra.0568s0070, Cagra.0701s0019, Cagra.2776s0016, Cagra.0542s0011, Cagra.0430s0011, Cagra.25738s0001, Cagra.4701s0009, Cagra.0834s0001, Cagra.2849s0005, Cagra.1305s0033, Cagra.1261s0007, Cagra.0946s0023, Cagra.0796s0003, Cagra.2622s0001, Cagra.2519s0015, Cagra.0701s0031, Cagra.11305s0002, Cagra.3501s0051, Cagra.11075s0001, Cagra.1968s0011, Cagra.4395s0030, Cagra.15036s0019, Cagra.0080s0002,
Cagra.0897s0007, Cagra.0255s0012, Cagra.0239s0020, Cagra.1742s0030, Cagra.1671s0003, Cagra.2460s0006, Cagra.4894s0026, Cagra.4845s0006, Cagra.0434s0051, Cagra.12328s0001, Cagra.2564s0024, Cagra.4082s0030, Cagra.0618s0001, Cagra.7750s0001, Cagra.0001s0014, Cagra.0255s0037, Cagra.1857s0002, Cagra.2117s0059, Cagra.0690s0018, Cagra.1822s0011, Cagra.7865s0004, Cagra.1744s0010, Cagra.14421s0001, Cagra.2098s0014, Cagra.0301s0078,
Cagra.1822s0041, Cagra.0706s0004, Cagra.7526s0027, Cagra.1508s0157, Cagra.0568s0013, Cagra.28728s0001, Cagra.0448s0027, Cagra.3630s0001, Cagra.5458s0003, Cagra.0824s0063, Cagra.1561s0023, Cagra.0922s0008, Cagra.4331s0005, Cagra.0179s0015, Cagra.2453s0003, Cagra.0301s0040, Cagra.3782s0028, Cagra.1226s0106, Cagra.18069s0001, Cagra.1642s0064, Cagra.13170s0008, Cagra.2098s0015, Cagra.3375s0003, Cagra.16484s0001, Cagra.2238s0003,
Cagra.1626s0018, Cagra.0946s0008, Cagra.18423s0001, Cagra.1670s0007, Cagra.0005s0007, Cagra.0551s0022, Cagra.13025s0002, Cagra.0154s0011, Cagra.0483s0077, Cagra.0410s0014, Cagra.3166s0035, Cagra.14571s0010, Cagra.0301s0105, Cagra.3501s0014, Cagra.0096s0037, Cagra.1225s0066, Cagra.1917s0013, Cagra.2236s0038, Cagra.4396s0060, Cagra.0716s0041, Cagra.5458s0002, Cagra.3166s0010, Cagra.0050s0122, Cagra.1822s0089, Cagra.2174s0003,
Cagra.4396s0054, Cagra.1085s0005, Cagra.1189s0041, Cagra.1582s0012, Cagra.4395s0096, Cagra.1424s0001, Cagra.0534s0035, Cagra.15650s0001, Cagra.8996s0011, Cagra.0096s0056, Cagra.0090s0010, Cagra.3467s0012, Cagra.0844s0003, Cagra.10427s0039, Cagra.7309s0002, Cagra.24647s0001, Cagra.1225s0080, Cagra.2968s0010, Cagra.2438s0032, Cagra.0483s0027, Cagra.0003s0028, Cagra.4395s0190, Cagra.3744s0009, Cagra.1961s0031, Cagra.2238s0068,
Cagra.7865s0015, Cagra.1972s0003, Cagra.3373s0022, Cagra.6263s0010, Cagra.23026s0001, Cagra.2314s0007, Cagra.0053s0026, Cagra.2849s0016, Cagra.6748s0006, Cagra.6624s0019, Cagra.1562s0031, Cagra.0932s0005, Cagra.5118s0042, Cagra.3534s0001, Cagra.8372s0011, Cagra.1125s0012, Cagra.1361s0066, Cagra.1365s0034, Cagra.0824s0102, Cagra.2495s0001, Cagra.0946s0007, Cagra.6160s0028, Cagra.2519s0032, Cagra.0690s0029, Cagra.2969s0009,
Cagra.4610s0005, Cagra.0612s0082, Cagra.16111s0009, Cagra.1961s0096, Cagra.1508s0086, Cagra.2641s0004, Cagra.0664s0081, Cagra.25238s0001, Cagra.3807s0004, Cagra.3134s0001, Cagra.2428s0002, Cagra.1536s0011, Cagra.6400s0002, Cagra.0013s0004, Cagra.4069s0004, Cagra.1725s0040, Cagra.1822s0071, Cagra.1981s0005, Cagra.10304s0006, Cagra.0698s0021, Cagra.1372s0033, Cagra.4205s0005, Cagra.3371s0001, Cagra.0664s0072, Cagra.0712s0040,
Cagra.1890s0002, Cagra.5650s0001, Cagra.1968s0100, Cagra.6925s0001, Cagra.0026s0006, Cagra.0248s0098, Cagra.4925s0004, Cagra.2494s0009, Cagra.0248s0102, Cagra.0244s0008, Cagra.11928s0002, Cagra.0301s0024, Cagra.0578s0046, Cagra.1504s0055, Cagra.0622s0003, Cagra.0363s0001, Cagra.0605s0096, Cagra.1383s0009, Cagra.1383s0020, Cagra.0334s0006, Cagra.0050s0074, Cagra.0914s0017, Cagra.0568s0095, Cagra.2021s0006, Cagra.1131s0023,
Cagra.1826s0001, Cagra.2235s0017, Cagra.0248s0016, Cagra.15036s0042, Cagra.0154s0021, Cagra.1261s0019, Cagra.1383s0014, Cagra.2097s0018, Cagra.0834s0050, Cagra.0578s0018, Cagra.0834s0019, Cagra.0407s0009, Cagra.1671s0112, Cagra.0764s0006, Cagra.21579s0001, Cagra.2197s0043, Cagra.1968s0127, Cagra.20715s0001, Cagra.1036s0056, Cagra.2374s0048, Cagra.3346s0002, Cagra.4395s0060, Cagra.4849s0007, Cagra.0450s0006, Cagra.1225s0063,
Cagra.2937s0004, Cagra.10427s0013, Cagra.23712s0001, Cagra.6254s0045, Cagra.1220s0001, Cagra.1838s0029, Cagra.2969s0008, Cagra.7937s0002, Cagra.2230s0003, Cagra.20753s0001, Cagra.0157s0007, Cagra.0568s0137, Cagra.0542s0031, Cagra.1637s0004, Cagra.10290s0001, Cagra.2767s0003, Cagra.3359s0008, Cagra.1838s0027, Cagra.9801s0005, Cagra.5070s0010, Cagra.26484s0001, Cagra.0483s0084, Cagra.0316s0081, Cagra.0993s0009, Cagra.1671s0106,
Cagra.1033s0001, Cagra.0716s0042, Cagra.6415s0001, Cagra.0618s0006, Cagra.15018s0005, Cagra.5414s0004, Cagra.2238s0027, Cagra.4006s0014, Cagra.22463s0002, Cagra.17341s0002, Cagra.1225s0078, Cagra.0316s0079, Cagra.2623s0001, Cagra.0007s0009, Cagra.3514s0019, Cagra.1194s0029, Cagra.1225s0099, Cagra.2374s0020, Cagra.1535s0012, Cagra.11220s0009, Cagra.17308s0005, Cagra.0228s0002, Cagra.23892s0001, Cagra.2374s0049, Cagra.3217s0004,
Cagra.0062s0010, Cagra.1383s0018, Cagra.4497s0012, Cagra.0664s0049, Cagra.0824s0121, Cagra.0964s0006, Cagra.2636s0007, Cagra.0531s0010, Cagra.2240s0046, Cagra.0248s0086, Cagra.3744s0012, Cagra.16435s0014, Cagra.1209s0005, Cagra.0239s0019, Cagra.0248s0021, Cagra.1626s0016, Cagra.0876s0038, Cagra.1268s0018, Cagra.2776s0009, Cagra.2991s0055, Cagra.1390s0035, Cagra.1080s0004, Cagra.7423s0001, Cagra.10840s0009, Cagra.4395s0095,
Cagra.6722s0001, Cagra.6677s0011, Cagra.0799s0067, Cagra.2420s0016, Cagra.1194s0040, Cagra.1216s0007, Cagra.0860s0013, Cagra.13359s0001, Cagra.0716s0025, Cagra.4395s0210, Cagra.2233s0002, Cagra.0878s0004, Cagra.0114s0067, Cagra.1177s0001, Cagra.1917s0014, Cagra.1744s0009, Cagra.4235s0006, Cagra.0026s0037, Cagra.1961s0088, Cagra.13780s0001, Cagra.2623s0004, Cagra.0897s0018, Cagra.0179s0003, Cagra.5458s0001, Cagra.5017s0009,
Cagra.6013s0001, Cagra.25895s0002, Cagra.4701s0012, Cagra.5253s0002, Cagra.4395s0015, Cagra.20132s0006, Cagra.5641s0030, Cagra.14303s0002, Cagra.27187s0001, Cagra.3501s0046, Cagra.1305s0032, Cagra.2350s0095, Cagra.1968s0130, Cagra.1952s0008, Cagra.8942s0001, Cagra.2097s0026, Cagra.1626s0004, Cagra.1968s0086, Cagra.0568s0103, Cagra.0483s0030, Cagra.18565s0001, Cagra.0448s0005, Cagra.0255s0039, Cagra.0120s0002, Cagra.0964s0005,
Cagra.1986s0006, Cagra.0993s0042, Cagra.28934s0001, Cagra.0917s0050, Cagra.2240s0039, Cagra.12398s0003, Cagra.1655s0046, Cagra.0569s0001, Cagra.4609s0003, Cagra.1961s0001, Cagra.12434s0001, Cagra.2506s0003, Cagra.5476s0007, Cagra.0007s0078, Cagra.4093s0029, Cagra.1310s0015, Cagra.0664s0078, Cagra.1671s0404, Cagra.2238s0035, Cagra.0134s0005, Cagra.21612s0001, Cagra.6133s0026, Cagra.4622s0009, Cagra.0698s0016, Cagra.1390s0019,
Cagra.18493s0001, Cagra.0701s0030, Cagra.9785s0005, Cagra.1398s0040, Cagra.6152s0001, Cagra.0745s0001, Cagra.0716s0011, Cagra.1533s0003, Cagra.0736s0021, Cagra.0664s0059, Cagra.0110s0010, Cagra.0534s0044, Cagra.4894s0025, Cagra.0062s0028, Cagra.1961s0093, Cagra.2197s0005, Cagra.0402s0022, Cagra.7999s0005, Cagra.0352s0003, Cagra.9568s0008, Cagra.3060s0003, Cagra.13768s0010, Cagra.0434s0014, Cagra.4395s0153, Cagra.1261s0013,
Cagra.0566s0016, Cagra.19062s0002, Cagra.0316s0003, Cagra.7053s0023, Cagra.4395s0102, Cagra.24836s0001, Cagra.5414s0028, Cagra.0799s0114, Cagra.2935s0010, Cagra.5588s0017, Cagra.9380s0005, Cagra.3517s0035, Cagra.3356s0060, Cagra.2236s0032, Cagra.1195s0020, Cagra.0114s0023, Cagra.2248s0025, Cagra.0154s0037, Cagra.0301s0112, Cagra.0716s0046, Cagra.0239s0065, Cagra.2261s0003, Cagra.1504s0042, Cagra.3267s0001, Cagra.0769s0023,
Cagra.1317s0085, Cagra.1735s0008, Cagra.4326s0003, Cagra.15150s0004, Cagra.18121s0005, Cagra.2611s0002, Cagra.10922s0001, Cagra.5627s0001, Cagra.3706s0030, Cagra.17854s0002, Cagra.12607s0005, Cagra.1655s0047, Cagra.4137s0006, Cagra.6206s0001, Cagra.16662s0002, Cagra.2925s0045, Cagra.5497s0005, Cagra.1194s0063, Cagra.0173s0006, Cagra.1209s0013, Cagra.10726s0016, Cagra.19572s0004, Cagra.3744s0005, Cagra.5641s0029, Cagra.12188s0001,
Cagra.2350s0089, Cagra.1390s0012, Cagra.9616s0005, Cagra.24523s0002, Cagra.2337s0009, Cagra.0096s0007, Cagra.1952s0018, Cagra.0917s0064, Cagra.0925s0026, Cagra.2849s0017, Cagra.1626s0015, Cagra.1036s0004, Cagra.0218s0008, Cagra.4031s0004, Cagra.0605s0095, Cagra.0342s0030, Cagra.16435s0015, Cagra.0664s0064, Cagra.0402s0035, Cagra.2238s0008, Cagra.0004s0015, Cagra.3782s0015, Cagra.0917s0071, Cagra.6777s0019, Cagra.1189s0047,
Cagra.1735s0006, Cagra.2418s0022, Cagra.5249s0004, Cagra.4290s0011, Cagra.4936s0002, Cagra.0568s0069, Cagra.0736s0020, Cagra.2240s0034, Cagra.1914s0008, Cagra.2897s0024, Cagra.0993s0099, Cagra.1629s0072, Cagra.28542s0001, Cagra.5950s0006, Cagra.0154s0019, Cagra.2567s0002, Cagra.1914s0010, Cagra.2418s0029, Cagra.1838s0028, Cagra.0824s0086, Cagra.8649s0003, Cagra.0154s0033, Cagra.0157s0013, Cagra.14571s0005, Cagra.4909s0050,
Cagra.17308s0002, Cagra.3264s0007, Cagra.13768s0015, Cagra.2240s0015, Cagra.30350s0001, Cagra.1504s0052, Cagra.0334s0022, Cagra.3388s0006, Cagra.3954s0006, Cagra.0664s0070, Cagra.0004s0022, Cagra.0004s0023, Cagra.3285s0001, Cagra.8164s0010, Cagra.1772s0030, Cagra.0404s0013, Cagra.1582s0014, Cagra.1206s0002, Cagra.0483s0050, Cagra.13153s0001, Cagra.4239s0002, Cagra.3271s0008, Cagra.0562s0040, Cagra.30490s0001, Cagra.3181s0019,
Cagra.2564s0011, Cagra.1225s0048, Cagra.0434s0064, Cagra.0897s0020, Cagra.0946s0001, Cagra.15017s0005, Cagra.2636s0001, Cagra.0834s0054, Cagra.6254s0042, Cagra.2991s0059, Cagra.0925s0017, Cagra.1365s0033, Cagra.11546s0001, Cagra.4006s0026, Cagra.0568s0210, Cagra.1508s0016, Cagra.0007s0079, Cagra.2374s0067, Cagra.0917s0022, Cagra.20454s0001, Cagra.2240s0044, Cagra.3957s0012, Cagra.12458s0001, Cagra.2350s0106, Cagra.2315s0003,
Cagra.1390s0004, Cagra.26960s0001, Cagra.0301s0075, Cagra.0301s0093, Cagra.3553s0002, Cagra.27189s0001, Cagra.6170s0020, Cagra.12043s0001, Cagra.0483s0081, Cagra.0925s0050, Cagra.0487s0012, Cagra.0090s0014, Cagra.3517s0023, Cagra.0050s0049, Cagra.1268s0005, Cagra.0690s0047, Cagra.1111s0004, Cagra.4243s0021, Cagra.14132s0001, Cagra.1511s0010, Cagra.5954s0001, Cagra.19572s0003, Cagra.2350s0076, Cagra.1508s0171, Cagra.0026s0003,
Cagra.3807s0061, Cagra.5497s0009, Cagra.9781s0002, Cagra.4734s0005, Cagra.1317s0057, Cagra.0268s0017, Cagra.14900s0001, Cagra.2622s0018, Cagra.3373s0018, Cagra.0410s0004, Cagra.1718s0018, Cagra.1317s0063, Cagra.0133s0123, Cagra.0179s0002, Cagra.12401s0001, Cagra.1361s0057, Cagra.5224s0001, Cagra.0799s0035, Cagra.1626s0027, Cagra.0402s0050, Cagra.26726s0001, Cagra.1629s0022, Cagra.0084s0083, Cagra.0549s0003, Cagra.2675s0001,
Cagra.2350s0081, Cagra.1364s0008, Cagra.0050s0084, Cagra.8111s0002, Cagra.0993s0028, Cagra.4415s0001, Cagra.5646s0001, Cagra.2117s0038, Cagra.4190s0011, Cagra.23981s0002, Cagra.0666s0036, Cagra.1365s0020, Cagra.0268s0018, Cagra.0964s0004, Cagra.0578s0077, Cagra.3427s0004, Cagra.0824s0129, Cagra.1194s0043, Cagra.2991s0020, Cagra.0239s0015, Cagra.0334s0005, Cagra.0605s0072, Cagra.0026s0017, Cagra.0005s0008, Cagra.0726s0001,
Cagra.3392s0016, Cagra.1365s0111, Cagra.3356s0008, Cagra.1968s0030, Cagra.1232s0006, Cagra.0239s0032, Cagra.2175s0002, Cagra.0434s0050, Cagra.4808s0001, Cagra.1365s0107, Cagra.4235s0007, Cagra.25489s0010, Cagra.5954s0010, Cagra.1225s0077, Cagra.5414s0049, Cagra.2925s0033, Cagra.11315s0003, Cagra.3373s0043, Cagra.0629s0019, Cagra.5497s0023, Cagra.0327s0007, Cagra.8472s0002, Cagra.0334s0017, Cagra.0570s0018, Cagra.9490s0006,
Cagra.4586s0002, Cagra.2564s0022, Cagra.5333s0001, Cagra.1365s0126, Cagra.0534s0024, Cagra.1415s0009, Cagra.1968s0009, Cagra.1378s0004, Cagra.4082s0018, Cagra.3924s0019, Cagra.8477s0009, Cagra.1508s0025, Cagra.1136s0016, Cagra.9217s0020, Cagra.1508s0018, Cagra.1917s0010, Cagra.1968s0129, Cagra.3517s0036, Cagra.0932s0004, Cagra.2231s0022, Cagra.0068s0005, Cagra.5055s0001, Cagra.0834s0053, Cagra.13237s0001, Cagra.2374s0047,
Cagra.3181s0014, Cagra.3356s0082, Cagra.0244s0009, Cagra.0027s0008, Cagra.2494s0011, Cagra.4091s0002, Cagra.2369s0001, Cagra.0851s0003, Cagra.6133s0011, Cagra.0736s0022, Cagra.12206s0001, Cagra.3418s0014, Cagra.0808s0016, Cagra.2968s0009, Cagra.7094s0015, Cagra.0342s0033, Cagra.12428s0010, Cagra.19778s0002, Cagra.3678s0002, Cagra.5959s0003, Cagra.5017s0006, Cagra.2673s0001, Cagra.6617s0004, Cagra.2882s0005, Cagra.0381s0013,
Cagra.3356s0015, Cagra.1671s0384, Cagra.1671s0402, Cagra.1517s0002, Cagra.2519s0025, Cagra.6652s0001, Cagra.4701s0008, Cagra.3545s0004, Cagra.5118s0027, Cagra.2455s0001, Cagra.12501s0002, Cagra.13897s0001, Cagra.0454s0002, Cagra.0056s0007, Cagra.0448s0011, Cagra.0430s0036, Cagra.1822s0022, Cagra.1561s0029, Cagra.2784s0004, Cagra.3392s0021, Cagra.5131s0006, Cagra.8372s0012, Cagra.0110s0009, Cagra.6456s0003, Cagra.6845s0026,
Cagra.2692s0019, Cagra.1777s0034, Cagra.3631s0013, Cagra.21096s0001, Cagra.1696s0030, Cagra.0993s0037, Cagra.15036s0034, Cagra.0196s0005, Cagra.2129s0014, Cagra.13596s0005, Cagra.4734s0004, Cagra.5647s0016, Cagra.8658s0002, Cagra.3366s0012, Cagra.1725s0074, Cagra.2374s0064, Cagra.0248s0059, Cagra.1725s0135, Cagra.0448s0056, Cagra.6943s0023, Cagra.0897s0063, Cagra.0578s0007, Cagra.0381s0006, Cagra.3782s0019, Cagra.3834s0004,
Cagra.2849s0011, Cagra.1365s0004, Cagra.1968s0069, Cagra.1194s0027, Cagra.2248s0026, Cagra.0133s0043, Cagra.5118s0031, Cagra.0050s0125, Cagra.7974s0012, Cagra.2107s0001, Cagra.2374s0055, Cagra.1398s0031, Cagra.11583s0002, Cagra.0050s0075, Cagra.28253s0001, Cagra.0568s0146, Cagra.0891s0080, Cagra.4006s0038, Cagra.4395s0135, Cagra.2692s0023, Cagra.12043s0002, Cagra.2925s0015, Cagra.1517s0023, Cagra.0917s0065, Cagra.1772s0017,
Cagra.12588s0001, Cagra.10510s0012, Cagra.0301s0002, Cagra.2350s0094, Cagra.4082s0011, Cagra.2306s0033, Cagra.20532s0001, Cagra.4290s0015, Cagra.18780s0001, Cagra.21329s0001, Cagra.0179s0005, Cagra.3373s0062, Cagra.0277s0029, Cagra.0450s0021, Cagra.0450s0018, Cagra.2494s0012, Cagra.12609s0004, Cagra.1636s0007, Cagra.0751s0008, Cagra.0001s0002, Cagra.22929s0002, Cagra.0248s0011, Cagra.3166s0023, Cagra.24586s0001, Cagra.0558s0005,
Cagra.0562s0051, Cagra.0753s0038, Cagra.0993s0043, Cagra.1397s0001, Cagra.21582s0001, Cagra.3501s0096, Cagra.2240s0038, Cagra.1361s0040, Cagra.3756s0012, Cagra.4247s0012, Cagra.1968s0113, Cagra.5597s0001, Cagra.1194s0025, Cagra.2897s0023, Cagra.3899s0001, Cagra.0301s0094, Cagra.8264s0001, Cagra.0179s0014, Cagra.0345s0004, Cagra.0104s0019, Cagra.1111s0023, Cagra.16662s0001, Cagra.3706s0013, Cagra.12114s0001, Cagra.13847s0002,
Cagra.0003s0040, Cagra.7534s0001, Cagra.11220s0008, Cagra.0259s0003, Cagra.1085s0083, Cagra.1655s0044, Cagra.1561s0030, Cagra.0605s0080, Cagra.0154s0013, Cagra.2849s0012, Cagra.0056s0026, Cagra.2117s0033, Cagra.14923s0001, Cagra.0664s0071, Cagra.5862s0017, Cagra.5527s0002, Cagra.8839s0002, Cagra.4456s0001
